Organism: Sediminihabitans luteus. Proteins placed by automatic annotation (unreviewed entries).

Member: N-acylneuraminate cytidylyltransferase (EC 2.7.7.43). Genes: CLV28_0160 (A0A2M9CYY5)
  an N-acylneuraminate + CTP = a CMP-N-acyl-beta-neuraminate + diphosphate [RHEA:11344]

Pathway: N-acetylneuraminate metabolism (amino-sugar metabolism) in Sediminihabitans luteus.
